Gut microbiome atlas model msp_0892: Starch and sucrose metabolism
Organism: unclassified Lachnospiraceae (metagenomic species pangenome msp_0892)
17 reactions.
The model file names no subsystems; reactions are grouped by the subsystem or pathway that their identifiers have in BiGG, VMH, KEGG or MetaCyc, so a group may be only a fragment of its pathway.

- H2O + CELB => 2 beta-D-Glucose in the cytosol. beta-D-Glucoside glucohydrolase (EC 3.2.1.21), no gene assigned.
- H2O + CELB => 2 D-Glucose in the cytosol. 1,4-beta-D-Glucan glucohydrolase (EC 3.2.1.74, 3.2.1.21), no gene assigned.
- Phosphate + H+ + CELB <=> D-Glucose + Glucose-1-phosphate in the cytosol. Cellobiose:orthophosphate alpha-D-glucosyltransferase (EC 2.4.1.20), no gene assigned.
- Phosphate + H+ + Maltose <=> D-Glucose + beta-D-Glucose 1-phosphate in the cytosol. Maltose:orthophosphate 1-beta-D-glucosyltransferase (EC 2.4.1.8), no gene assigned.
- Maltose + Amylotriose <=> D-Glucose + Maltotetraose in the cytosol. Amylomaltase (maltotriose) (EC 2.4.1.25), no gene assigned.
- Maltose + Maltotetraose <=> D-Glucose + Maltopentaose in the cytosol. Amylomaltase (maltotetraose) (EC 2.4.1.25), no gene assigned.
- Maltose + Maltopentaose <=> D-Glucose + Maltohexaose in the cytosol. Amylomaltase (maltopentaose) (EC 2.4.1.25), no gene assigned.
- beta-D-Glucose 1-phosphate <=> beta-D-Glucose 6-phosphate in the cytosol. beta-D-Glucose 1-phosphate 1,6-phosphomutase (EC 5.4.2.6), no gene assigned.
- ATP + Glucose-1-phosphate <=> PPi + ADPglucose in the cytosol. ATP:alpha-D-glucose-1-phosphate adenyltransferase (EC 2.7.7.27), no gene assigned.
- Phosphate + H+ + Starch <=> Glucose-1-phosphate + Amylose in the cytosol. 1,4-alpha-D-Glucan:orthophosphate alpha-D-glucosyltransferase (EC 2.4.1.1), no gene assigned.
- UDPglucuronate <=> UDPgalacturonate in the cytosol. UDPglucuronate 4-epimerase (EC 5.1.3.6), no gene assigned.
- H+ + Sucrose + Protein N-pros-phosphohistidine => 6-Phosphosucrose + Protein histidine in the cytosol. Protein-N(pai)-phosphohistidine:sugar N(pai)-phosphotransferase (EC 2.7.1.69), no gene assigned.
- H2O + Starch => D-Glucose + Amylose in the cytosol. Dextrin 6-alpha-D-glucanohydrolase (EC 3.2.1.33), no gene assigned.
- H2O + Cyclomaltodextrin => Maltodextrin in the cytosol. Cyclomaltodextrin dextrin-hydrolase (decyclizing) (EC 3.2.1.54), no gene assigned.
- H2O + D-Glucoside => D-Glucose + ROH in the cytosol. D-Glucoside glucohydrolase (EC 3.2.1.21), no gene assigned.
- Starch => 4 D-Glucose + Maltose in the cytosol. 1,4-alpha-D-Glucan maltohydrolase (EC 3.2.1.2), no gene assigned.
- H2O + Maltose => 2 D-Glucose in the cytosol. alpha-D-Glucoside glucohydrolase (EC 3.2.1.20), no gene assigned.